MapMan bin: Photosynthesis > photophosphorylation > cytochrome b6/f complex > Rieske iron-sulfur component PetC
Species: Populus trichocarpa
Database: MapMan bin assignment (PLAZA 5.0)
Identifier: 1.1.2.3
Parent bin: Photosynthesis > photophosphorylation > cytochrome b6/f complex

Genes assigned to this bin (2):
- LOC7494443 (cytochrome b6-f complex iron-sulfur subunit, chloroplastic)
- LOC7498162 (cytochrome b6-f complex iron-sulfur subunit, chloroplastic)
